Protein modification > phosphorylation > TKL protein kinase superfamily > MLK protein kinase families > protein kinase (MLK-II)
Salvia bowleyana, MapMan bin assignment (PLAZA 5.0)

Identifier: 18.4.1.31.2
Parent bin: Protein modification > phosphorylation > TKL protein kinase superfamily > MLK protein kinase families

Genes assigned to this bin (2):
- SalBow2G3132
- SalBow4G1093
